Clusters of the STRING functional association network
Organism: Oryza sativa Japonica Group

Mixed, incl. Microspherule protein 1, and Endoribonuclease YbeY, conserved site: A0A0P0VBZ2, Q0DJY2_ORYSJ, Q53KE9_ORYSJ, PTC1, Q6Z4I2_ORYSJ, Q851R6_ORYSJ
Adventitious root development, and Positive regulation of growth rate: A0A0P0XIX0, WOX11, JMJ705, CRL1, RR2
Cytokinin biosynthesis, and Cytokinin dehydrogenase activity: RR9, CKX5, CKX11, LOGL10, LOGL3
Mixed, incl. Glycosyl hydrolases family 17, and SWIB/MDM2 domain: A0A0N7KI38, A0A0N7KS24, A0A0N7KSA3, A0A0P0VCU3, A0A0P0VCW2, A0A0P0VDV3, A0A0P0VE06, A0A0P0VE20, A0A0P0VFV4, A0A0P0VQ08, A0A0P0VS40, A0A0P0VZR7, A0A0P0W5M0, A0A0P0WG50, A0A0P0WN08, A0A0P0WX98, A0A0P0WXL8, A0A0P0X8P5, A0A0P0XQG2, A0A0P0Y3N8, A0A0P0Y6F7, A0A0P0Y7F6, A0A0P0YAG3, Q0DEW3_ORYSJ, Q0DP16_ORYSJ, Q0DY00_ORYSJ, Q0J3E6_ORYSJ, Q0JCC3_ORYSJ, Q0JDD4_ORYSJ, Q0JDR8_ORYSJ, Q0JGW4_ORYSJ, Q10P58_ORYSJ, Q2QQE2_ORYSJ, Q33AW5_ORYSJ, Q53KK6_ORYSJ, Q5N7B6_ORYSJ, OsJ_18575, Q60EX7_ORYSJ, Q65X69_ORYSJ, Q69LE4_ORYSJ, Q69X84_ORYSJ, Q6H4Z1_ORYSJ, Q6K448_ORYSJ, Q6K7P0_ORYSJ, Q6Z6Y2_ORYSJ, Q6ZFI5_ORYSJ, ARP4, Q75K72_ORYSJ, Q7F164_ORYSJ, Q7F1F4_ORYSJ, Q7XS49_ORYSJ, Q7XSW0_ORYSJ, Q7Y025_ORYSJ, Q7Y090_ORYSJ, Q852K4_ORYSJ, Q8S2G6_ORYSJ, Q8S7W6_ORYSJ, Q8S9Q6_ORYSJ, Q94DL4_ORYSJ, Q94H99_ORYSJ
Mixed, incl. Glycosyl hydrolases family 17, and SWIB/MDM2 domain: A0A0N7KI38, A0A0N7KS24, A0A0P0VCU3, A0A0P0VCW2, A0A0P0VDV3, A0A0P0VE06, A0A0P0VE20, A0A0P0VFV4, A0A0P0VQ08, A0A0P0VS40, A0A0P0W5M0, A0A0P0WG50, A0A0P0WN08, A0A0P0WX98, A0A0P0WXL8, A0A0P0X8P5, A0A0P0XQG2, A0A0P0Y3N8, A0A0P0Y6F7, A0A0P0Y7F6, A0A0P0YAG3, Q0DEW3_ORYSJ, Q0DP16_ORYSJ, Q0DY00_ORYSJ, Q0J3E6_ORYSJ, Q0JCC3_ORYSJ, Q0JDD4_ORYSJ, Q0JDR8_ORYSJ, Q0JGW4_ORYSJ, Q10P58_ORYSJ, Q2QQE2_ORYSJ, Q33AW5_ORYSJ, Q53KK6_ORYSJ, Q5N7B6_ORYSJ, Q60EX7_ORYSJ, Q65X69_ORYSJ, Q69LE4_ORYSJ, Q69X84_ORYSJ, Q6H4Z1_ORYSJ, Q6K448_ORYSJ, Q6Z6Y2_ORYSJ, Q6ZFI5_ORYSJ, ARP4, Q75K72_ORYSJ, Q7F164_ORYSJ, Q7F1F4_ORYSJ, Q7XS49_ORYSJ, Q7XSW0_ORYSJ, Q7Y025_ORYSJ, Q7Y090_ORYSJ, Q852K4_ORYSJ, Q8S2G6_ORYSJ, Q8S9Q6_ORYSJ, Q94DL4_ORYSJ, Q94H99_ORYSJ
Mixed, incl. SWIB/MDM2 domain, and Glycosyl hydrolases family 17: A0A0N7KI38, A0A0N7KS24, A0A0P0VCU3, A0A0P0VCW2, A0A0P0VDV3, A0A0P0VFV4, A0A0P0VQ08, A0A0P0VS40, A0A0P0W5M0, A0A0P0WG50, A0A0P0WN08, A0A0P0X8P5, A0A0P0XQG2, A0A0P0Y3N8, A0A0P0Y6F7, A0A0P0Y7F6, A0A0P0YAG3, Q0DEW3_ORYSJ, Q0DP16_ORYSJ, Q0DY00_ORYSJ, Q0J3E6_ORYSJ, Q0JCC3_ORYSJ, Q0JDD4_ORYSJ, Q0JDR8_ORYSJ, Q10P58_ORYSJ, Q2QQE2_ORYSJ, Q33AW5_ORYSJ, Q53KK6_ORYSJ, Q5N7B6_ORYSJ, Q60EX7_ORYSJ, Q65X69_ORYSJ, Q69LE4_ORYSJ, Q69X84_ORYSJ, Q6K448_ORYSJ, Q6Z6Y2_ORYSJ, Q6ZFI5_ORYSJ, ARP4, Q75K72_ORYSJ, Q7F164_ORYSJ, Q7F1F4_ORYSJ, Q7XS49_ORYSJ, Q7XSW0_ORYSJ, Q7Y025_ORYSJ, Q7Y090_ORYSJ, Q852K4_ORYSJ, Q8S2G6_ORYSJ, Q8S9Q6_ORYSJ, Q94DL4_ORYSJ, Q94H99_ORYSJ
Mixed, incl. SWIB/MDM2 domain, and Glycosyl hydrolases family 17: A0A0N7KI38, A0A0N7KS24, A0A0P0VCU3, A0A0P0VDV3, A0A0P0VFV4, A0A0P0VQ08, A0A0P0VS40, A0A0P0WG50, A0A0P0X8P5, A0A0P0XQG2, A0A0P0Y3N8, A0A0P0Y6F7, A0A0P0Y7F6, A0A0P0YAG3, Q0DEW3_ORYSJ, Q0DP16_ORYSJ, Q0DY00_ORYSJ, Q0J3E6_ORYSJ, Q0JCC3_ORYSJ, Q0JDD4_ORYSJ, Q0JDR8_ORYSJ, Q33AW5_ORYSJ, Q53KK6_ORYSJ, Q5N7B6_ORYSJ, Q60EX7_ORYSJ, Q65X69_ORYSJ, Q69LE4_ORYSJ, Q69X84_ORYSJ, Q6K448_ORYSJ, Q6Z6Y2_ORYSJ, Q6ZFI5_ORYSJ, ARP4, Q75K72_ORYSJ, Q7F164_ORYSJ, Q7F1F4_ORYSJ, Q7XS49_ORYSJ, Q7XSW0_ORYSJ, Q7Y025_ORYSJ, Q7Y090_ORYSJ, Q852K4_ORYSJ, Q8S2G6_ORYSJ, Q8S9Q6_ORYSJ, Q94DL4_ORYSJ, Q94H99_ORYSJ
Mixed, incl. SWIB/MDM2 domain, and SWIRM-associated region 1: A0A0N7KI38, A0A0N7KS24, A0A0P0VCU3, A0A0P0VDV3, A0A0P0VFV4, A0A0P0VS40, A0A0P0WG50, A0A0P0X8P5, A0A0P0XQG2, A0A0P0Y3N8, A0A0P0Y7F6, A0A0P0YAG3, Q0DEW3_ORYSJ, Q0DP16_ORYSJ, Q0DY00_ORYSJ, Q0J3E6_ORYSJ, Q0JCC3_ORYSJ, Q0JDD4_ORYSJ, Q0JDR8_ORYSJ, Q33AW5_ORYSJ, Q53KK6_ORYSJ, Q5N7B6_ORYSJ, Q60EX7_ORYSJ, Q65X69_ORYSJ, Q69LE4_ORYSJ, Q69X84_ORYSJ, Q6K448_ORYSJ, Q6Z6Y2_ORYSJ, Q6ZFI5_ORYSJ, ARP4, Q75K72_ORYSJ, Q7F164_ORYSJ, Q7XSW0_ORYSJ, Q7Y025_ORYSJ, Q7Y090_ORYSJ, Q852K4_ORYSJ, Q8S2G6_ORYSJ, Q94DL4_ORYSJ, Q94H99_ORYSJ
Mixed, incl. SWIB/MDM2 domain, and SWIRM-associated region 1: A0A0N7KI38, A0A0N7KS24, A0A0P0VCU3, A0A0P0VDV3, A0A0P0VFV4, A0A0P0VS40, A0A0P0WG50, A0A0P0X8P5, A0A0P0XQG2, A0A0P0Y3N8, A0A0P0Y7F6, A0A0P0YAG3, Q0DEW3_ORYSJ, Q0DP16_ORYSJ, Q0DY00_ORYSJ, Q0J3E6_ORYSJ, Q0JCC3_ORYSJ, Q0JDR8_ORYSJ, Q33AW5_ORYSJ, Q53KK6_ORYSJ, Q60EX7_ORYSJ, Q65X69_ORYSJ, Q69LE4_ORYSJ, Q69X84_ORYSJ, Q6K448_ORYSJ, Q6Z6Y2_ORYSJ, Q6ZFI5_ORYSJ, ARP4, Q75K72_ORYSJ, Q7XSW0_ORYSJ, Q7Y025_ORYSJ, Q7Y090_ORYSJ, Q94DL4_ORYSJ, Q94H99_ORYSJ
Mixed, incl. SWIB/MDM2 domain, and SWIRM-associated region 1: A0A0N7KI38, A0A0N7KS24, A0A0P0VDV3, A0A0P0VFV4, A0A0P0VS40, A0A0P0WG50, A0A0P0X8P5, A0A0P0XQG2, A0A0P0Y3N8, A0A0P0Y7F6, A0A0P0YAG3, Q0DP16_ORYSJ, Q0DY00_ORYSJ, Q0J3E6_ORYSJ, Q0JCC3_ORYSJ, Q0JDR8_ORYSJ, Q33AW5_ORYSJ, Q53KK6_ORYSJ, Q60EX7_ORYSJ, Q65X69_ORYSJ, Q69LE4_ORYSJ, Q6ZFI5_ORYSJ, ARP4, Q75K72_ORYSJ, Q7XSW0_ORYSJ, Q7Y025_ORYSJ, Q7Y090_ORYSJ, Q94DL4_ORYSJ
Mixed, incl. SWIRM-associated region 1, and SWIB/MDM2 domain: A0A0N7KS24, A0A0P0VDV3, A0A0P0VFV4, A0A0P0VS40, A0A0P0WG50, A0A0P0X8P5, A0A0P0XQG2, A0A0P0Y7F6, A0A0P0YAG3, Q0DP16_ORYSJ, Q0DY00_ORYSJ, Q0J3E6_ORYSJ, Q0JCC3_ORYSJ, Q0JDR8_ORYSJ, Q33AW5_ORYSJ, Q53KK6_ORYSJ, Q60EX7_ORYSJ, ARP4, Q75K72_ORYSJ, Q7XSW0_ORYSJ, Q7Y025_ORYSJ, Q94DL4_ORYSJ
SWI/SNF complex, and SWIB/MDM2 domain: A0A0N7KS24, A0A0P0VDV3, A0A0P0VFV4, A0A0P0WG50, A0A0P0X8P5, A0A0P0XQG2, A0A0P0Y7F6, Q0DY00_ORYSJ, Q0J3E6_ORYSJ, Q0JCC3_ORYSJ, Q0JDR8_ORYSJ, Q53KK6_ORYSJ, Q60EX7_ORYSJ, ARP4, Q7Y025_ORYSJ, Q94DL4_ORYSJ
SWI/SNF complex, and SWI complex, BAF60b domains: A0A0P0VFV4, A0A0P0WG50, A0A0P0X8P5, Q0DY00_ORYSJ, Q0J3E6_ORYSJ, Q0JCC3_ORYSJ, Q0JDR8_ORYSJ, Q60EX7_ORYSJ, ARP4, Q7Y025_ORYSJ
SWI/SNF complex, and RMTs methylate histone arginines: A0A0P0X8P5, Q0J3E6_ORYSJ, Q0JDR8_ORYSJ, ARP4, Q7Y025_ORYSJ
BTB/POZ and MATH domain-containing protein 1-6, and QWRF family: A0A0N7KD71, A0A0N7KKX2, A0A0N7KRT6, A0A0P0VI73, A0A0P0VXG4, A0A0P0X3Q8, A0A0P0XBI2, A0A0P0XCU9, A0A0P0XHU1, A0A0P0XT11, A0A0P0XUH8, A0A0P0XVC1, A0A0P0XZS7, A0A0P0Y6N1, A3C3Z5_ORYSJ, A3C513_ORYSJ, LOGL2, B9G1V0_ORYSJ, B9G5V6_ORYSJ, Q0IRL2_ORYSJ, LOGL6, Q10ES5_ORYSJ, Q2QTX9_ORYSJ, Q2QYP1_ORYSJ, Q2RBG8_ORYSJ, Q337Y6_ORYSJ, Q6ERL7_ORYSJ, Q6H6A6_ORYSJ, Q6YYW0_ORYSJ, Q6Z9X9_ORYSJ, Q6Z9Y0_ORYSJ, OJ1081_B12.133, OJ1081_B12.125, ZFP31, Q7XE71_ORYSJ, Q7XE76_ORYSJ, Q7XEA4_ORYSJ, Q7XEE0_ORYSJ, Q7XEG0_ORYSJ, OJ1081_B12.135, Q84T96_ORYSJ, Q84US4_ORYSJ, Q8GS59_ORYSJ, Q9AV13_ORYSJ
Mixed, incl. BTB/POZ and MATH domain-containing protein 1-6, and BTB/POZ domain containing protein At1g01640-like: A0A0N7KRT6, A0A0P0VI73, A0A0P0VXG4, A0A0P0X3Q8, A0A0P0XBI2, A0A0P0XT11, A0A0P0XUH8, A0A0P0XVC1, A0A0P0XZS7, A3C3Z5_ORYSJ, LOGL2, B9G1V0_ORYSJ, Q10ES5_ORYSJ, Q2QYP1_ORYSJ, Q2RBG8_ORYSJ, Q337Y6_ORYSJ, Q6H6A6_ORYSJ, Q6YYW0_ORYSJ, OJ1081_B12.133, OJ1081_B12.125, Q7XEA4_ORYSJ, Q7XEE0_ORYSJ, Q7XEG0_ORYSJ, Q84T96_ORYSJ, Q84US4_ORYSJ, Q9AV13_ORYSJ
Mixed, incl. QWRF family, and BTB/POZ domain containing protein At1g01640-like: A0A0N7KRT6, A0A0P0VXG4, A0A0P0X3Q8, A0A0P0XBI2, A0A0P0XT11, A0A0P0XUH8, A0A0P0XVC1, Q10ES5_ORYSJ, Q2QYP1_ORYSJ, Q2RBG8_ORYSJ, Q337Y6_ORYSJ, Q6H6A6_ORYSJ, Q6YYW0_ORYSJ, OJ1081_B12.125, Q7XEA4_ORYSJ, Q7XEG0_ORYSJ, Q9AV13_ORYSJ
Mixed, incl. BTB/POZ domain containing protein At1g01640-like, and QWRF family: A0A0N7KRT6, A0A0P0VXG4, A0A0P0X3Q8, A0A0P0XUH8, Q10ES5_ORYSJ, Q2QYP1_ORYSJ, Q2RBG8_ORYSJ, Q6YYW0_ORYSJ, OJ1081_B12.125, Q7XEA4_ORYSJ, Q7XEG0_ORYSJ, Q9AV13_ORYSJ
BTB/POZ domain containing protein At1g01640-like, and QWRF family: A0A0N7KRT6, Q10ES5_ORYSJ, Q2QYP1_ORYSJ, OJ1081_B12.125, Q9AV13_ORYSJ
Mixed, incl. C2H2-type zinc finger, and BTB/POZ domain containing protein At1g01640-like: A0A0P0VXG4, A0A0P0X3Q8, A0A0P0XUH8, Q2RBG8_ORYSJ, Q7XEA4_ORYSJ
QWRF family, and MATH/TRAF domain: A0A0P0XBI2, A0A0P0XT11, A0A0P0XVC1, Q337Y6_ORYSJ, Q6H6A6_ORYSJ
Meprin and TRAF homology, and MATH/TRAF domain: A0A0P0VI73, A0A0P0XZS7, B9G1V0_ORYSJ, Q84T96_ORYSJ, Q84US4_ORYSJ
Mixed, incl. Meprin and TRAF homology, and C2H2-type zinc-finger protein AZF1/2/3-like: A0A0N7KD71, A0A0N7KKX2, A0A0P0XCU9, A0A0P0XHU1, A0A0P0Y6N1, A3C513_ORYSJ, B9G5V6_ORYSJ, Q0IRL2_ORYSJ, LOGL6, Q2QTX9_ORYSJ, Q6ERL7_ORYSJ, Q6Z9X9_ORYSJ, Q6Z9Y0_ORYSJ, ZFP31, Q7XE71_ORYSJ, Q7XE76_ORYSJ, OJ1081_B12.135, Q8GS59_ORYSJ
Mixed, incl. Meprin and TRAF homology, and Positive regulation of growth rate: A0A0N7KD71, A0A0N7KKX2, A0A0P0XCU9, A0A0P0Y6N1, B9G5V6_ORYSJ, Q2QTX9_ORYSJ, Q6ERL7_ORYSJ, Q6Z9Y0_ORYSJ, Q7XE71_ORYSJ, OJ1081_B12.135
Protein indeterminate-domain 1-16, and Meprin and TRAF homology: A0A0N7KD71, A0A0N7KKX2, B9G5V6_ORYSJ, Q6ERL7_ORYSJ, Q6Z9Y0_ORYSJ
Positive regulation of growth rate, and Meprin and TRAF homology: A0A0P0XCU9, A0A0P0Y6N1, Q2QTX9_ORYSJ, Q7XE71_ORYSJ, OJ1081_B12.135
Mixed, incl. Cytokinin biosynthesis, and C2H2-type zinc-finger protein AZF1/2/3-like: A0A0P0XHU1, Q0IRL2_ORYSJ, LOGL6, Q7XE76_ORYSJ, Q8GS59_ORYSJ
Mixed, incl. Meprin and TRAF homology, and C2H2-type zinc-finger protein AZF1/2/3-like: A0A0N7KTH4, A0A0N7KU96, A0A0P0VJI1, A0A0P0W9V4, A0A0P0WB79, A0A0P0WVN1, A0A0P0X865, A0A0P0XBF9, A0A0P0XD24, A0A0P0XDF6, A0A0P0XE17, A0A0P0XJS2, A0A0P0XKD0, A0A0P0XUA9, A0A0P0XUD9, A0A0P0XVB9, A0A0P0Y4J8, A3A605_ORYSJ, B9G7V2_ORYSJ, Q10N75_ORYSJ, Q2R115_ORYSJ, Q53L22_ORYSJ, Q6ERL8_ORYSJ, Q6K280_ORYSJ, Q7XC07_ORYSJ, Q7XM18_ORYSJ, Q7XT38_ORYSJ, OJ1081_B12.142
Mixed, incl. Meprin and TRAF homology, and Zinc finger protein ZAT1/4/9: A0A0N7KTH4, A0A0P0VJI1, A0A0P0WVN1, A0A0P0XDF6, A0A0P0XE17, A0A0P0XKD0, A0A0P0XUA9, A0A0P0XUD9, A0A0P0XVB9, A3A605_ORYSJ, B9G7V2_ORYSJ, Q10N75_ORYSJ, Q2R115_ORYSJ, Q6ERL8_ORYSJ, Q6K280_ORYSJ, Q7XC07_ORYSJ, Q7XT38_ORYSJ, OJ1081_B12.142
Meprin and TRAF homology, and Protein of unknown function DUF1191: A0A0N7KTH4, A0A0P0VJI1, A0A0P0XDF6, A0A0P0XKD0, A0A0P0XUA9, A0A0P0XUD9, A0A0P0XVB9, B9G7V2_ORYSJ, Q10N75_ORYSJ, Q2R115_ORYSJ, Q6K280_ORYSJ
Zinc finger protein WIP, and Meprin and TRAF homology: A0A0P0XKD0, A0A0P0XUA9, A0A0P0XVB9, Q10N75_ORYSJ, Q2R115_ORYSJ
Mixed, incl. Zinc finger protein ZAT1/4/9, and BTB/POZ domain: A0A0P0WVN1, A0A0P0XE17, Q6ERL8_ORYSJ, Q7XT38_ORYSJ, OJ1081_B12.142
Mixed, incl. Zinc finger protein WIP, and Regulation of PTEN gene transcription: A0A0P0W9V4, A0A0P0X865, A0A0P0XD24, A0A0P0XJS2, Q53L22_ORYSJ, Q7XM18_ORYSJ
Mixed, incl. Zinc finger protein ZAT1/4/9, and MATH/TRAF domain: A0A0P0X8J6, A0A0P0XI87, A0A0P0Y742, B9FGH7_ORYSJ, Q10QG0_ORYSJ, Q653N6_ORYSJ, Q67VZ0_ORYSJ, Q75GS7_ORYSJ, OJ1081_B12.120, Q7X8M3_ORYSJ, Q7XPP6_ORYSJ, Q8H4G2_ORYSJ
Mixed, incl. Zinc finger protein ZAT1/4/9, and PLAT/LH2 domain: Q10QG0_ORYSJ, Q653N6_ORYSJ, Q67VZ0_ORYSJ, Q75GS7_ORYSJ, OJ1081_B12.120, Q7XPP6_ORYSJ
Protein indeterminate-domain 1-16, and MATH/TRAF domain: A0A0P0X8J6, A0A0P0XI87, A0A0P0Y742, B9FGH7_ORYSJ, Q7X8M3_ORYSJ, Q8H4G2_ORYSJ
MADS MEF2-like, and Zinc finger C2H2 superfamily: A0A0P0VLW3, A0A0P0WEY4, Q0JF47_ORYSJ, Q654X7_ORYSJ, Q6K9W9_ORYSJ
Mixed, incl. Mediator complex, subunit Med12, and AAA domain: A0A0N7KM39, A0A0P0WDV7, A0A0P0WR29, A0A0P0X9Z1, Q5ZCB9_ORYSJ
Mixed, incl. MATH domain, and C2H2-type zinc finger: A0A0N7KG80, A0A0P0XND2, A0A0P0XUU8, Q5NA09_ORYSJ, Q8H4E4_ORYSJ
Mixed, incl. Meprin and TRAF homology, and ABC transporters in lipid homeostasis: A0A0P0VK97, A0A0P0WX92, STR1, prx84, Q7XEG1_ORYSJ
